Hedgehog signaling pathway - fly - Contarinia nasturtii (swede midge)
KEGG pathway cns04341
Organism: Contarinia nasturtii (swede midge) (Eukaryotes > Animals > Insects > Diptera)
Genes are placed on KEGG's reference pathway by orthology. The organism may not use every step.
Class: Environmental Information Processing > Signal transduction

Hedgehog (Hh) signaling plays essential roles in embryonic development and adult tissue homeostasis. It is first elucidated by genetic studies in Drosophila and the core of the Hh signaling pathway is conserved in evolution. The Hh signaling components include an important complex composed of Cos2, Fu, SuFu and Ci. In the absence of Hh, Ptc inhibits Smo and the complex promotes the formation of the Ci's repressor form CiR. In the presentation of Hh, binding Hh to Ptc relieves Smo repression, which results in Ci's activation and then the increased transcription of Hh target genes in the nucleus.

Interactions and regulation (reference wiring, genes placed by orthology):
- ptc inhibits smo.
- hh binds boi.
- hh activates ptc by binding.
- boi binds ptc.
- Su(fu) binds ci.
- 116345546 [COS2]/116342786 [COS2] binds ci, fu, Pka-C1, gish group (gish, CkIalpha, dco, 116344411 [CSNK1A]) and sgg.
- sgg activates ci by phosphorylation.
- gish group activates ci by phosphorylation.
- Pka-C1 activates ci by phosphorylation.
- Smurf activates ptc.
- fu inhibits Su(fu).
- fu activates 116345546 [COS2]/116342786 [COS2] and ci by phosphorylation.
- Su(fu) inhibits ci.
- 116345546 [COS2]/116342786 [COS2] binds smo.
- gish group activates smo by phosphorylation.
- Pka-C1 activates smo by phosphorylation.
- Gprk2 activates smo by phosphorylation.
- The complex of slmb/116349481 [FBXW1_11] + 116346541 [CUL1] group (116346541 [CUL1], 116347772 [CUL1], 116349356 [CUL1], 116350344 [CUL1], 116351372 [CUL1]) + 116347453 [SKP1] group (116347453 [SKP1], 116340615 [SKP1], 116340743 [SKP1], 116347984 [SKP1], 116348238 [SKP1], 116348263 [SKP1], 116348267 [SKP1], 116349741 [SKP1], 116349742 [SKP1], 116350093 [SKP1], 116350513 [SKP1], 116350981 [SKP1]) + Roc1a ubiquitinates ci.
- ci represses expression of rdx/116337300 [SPOP]/116348212 [SPOP], ptc, dpp and 116349576 [EN]/116349586 [EN].
- The complex of Cul3 + rdx/116337300 [SPOP]/116348212 [SPOP] ubiquitinates ci.
- ci induces expression of rdx/116337300 [SPOP]/116348212 [SPOP], ptc, dpp and 116349576 [EN]/116349586 [EN].

Genes:
- ptc (116352580): protein patched [K06225]
- smo (116343733): protein smoothened [K06226]
- 116345546: kinesin-like protein costa [K06227]
- 116342786: kinesin-like protein costa [K06227]
- fu (116346355): serine/threonine-protein kinase fused [K06228; EC 2.7.11.1]
- Pka-C1 (116343576): cAMP-dependent protein kinase catalytic subunit 1 [K04345; EC 2.7.11.11]
- 116344411: casein kinase I-like [K08957; EC 2.7.11.1]
- gish (116349160): casein kinase I isoform X1 [K08958; EC 2.7.11.1]
- CkIalpha (116342458): casein kinase I [K08958; EC 2.7.11.1]
- dco (116337353): discs overgrown protein kinase [K08960; EC 2.7.11.1]
- sgg (116343022): glycogen synthase kinase-3 beta isoform X1 [K03083; EC 2.7.11.26]
- ci (116351618): transcriptional activator cubitus interruptus [K16799]
- Su(fu) (116342409): suppressor of fused homolog [K06229]
- 116349481: beta-TrCP-like [K03362]
- slmb (116349482): F-box/WD repeat-containing protein 11 [K03362]
- 116346541: cullin homolog 1-like [K03347]
- 116347772: cullin-1-like [K03347]
- 116349356: cullin-1-like [K03347]
- 116350344: cullin-1-like [K03347]
- 116351372: cullin-1-like [K03347]
- 116347453: S-phase kinase-associated protein 1-like [K03094]
- 116340615: S-phase kinase-associated protein 1-like [K03094]
- 116340743: S-phase kinase-associated protein 1-like [K03094]
- 116347984: S-phase kinase-associated protein 1-like [K03094]
- 116348238: S-phase kinase-associated protein 1-like [K03094]
- 116348263: S-phase kinase-associated protein 1-like [K03094]
- 116348267: S-phase kinase-associated protein 1-like [K03094]
- 116349741: uncharacterized protein LOC116349741 isoform X1 [K03094]
- 116349742: S-phase kinase-associated protein 1-like [K03094]
- 116350093: S-phase kinase-associated protein 1-like [K03094]
- 116350513: S-phase kinase-associated protein 1-like [K03094]
- 116350981: S-phase kinase-associated protein 1-like [K03094]
- Roc1a (116347560): RING-box protein 1A [K03868; EC 2.3.2.32]
- 116337300: uncharacterized protein LOC116337300 [K10523]
- rdx (116337540): protein roadkill isoform X1 [K10523]
- 116348212: TD and POZ domain-containing protein 4-like [K10523]
- dpp (116340869): protein decapentaplegic [K04662]
- 116349576: segmentation polarity homeobox protein engrailed-like [K09319]
- 116349586: segmentation polarity homeobox protein engrailed-like [K09319]
- hh (116352667): protein hedgehog [K06224]
- 116345874: protein-cysteine N-palmitoyltransferase Rasp-like [K24678; EC 2.3.1.-]
- 116339856: protein-cysteine N-palmitoyltransferase Rasp-like [K24678; EC 2.3.1.-]
- 116339857: protein-cysteine N-palmitoyltransferase Rasp-like [K24678; EC 2.3.1.-]
- disp (116343961): protein dispatched [K24680]
- boi (116342357): interference hedgehog isoform X1 [K20245]
- Smurf (116351631): E3 ubiquitin-protein ligase SMURF1 [K04678; EC 2.3.2.26]
- Gprk2 (116352119): G protein-coupled receptor kinase 2 [K08291; EC 2.7.11.16]
- Cul3 (116340912): cullin-3 isoform X1 [K03869]
